Lipoprotein biosynthesis (signal peptide cleavage) in Sphingomonas jinjuensis

Class: Protein modification. Proteins placed by automatic annotation (unreviewed entries).

Other members. Genes: lspA (GGQ80_003073, A0A840FG33)
